Organism: Glycine max
Source: MapMan bin assignment (MapMan store resource 533)

Genes assigned to this bin (3):
- LOC100803035 (L-lactate dehydrogenase A)
- LOC100814897 (L-lactate dehydrogenase B)
- LOC100818856 (L-lactate dehydrogenase B)

MapMan bin: Carbohydrate metabolism > fermentation > lactic acid fermentation > L-lactate dehydrogenase
Identifier: 3.11.2.1
Parent bin: Carbohydrate metabolism > fermentation > lactic acid fermentation
